One subsystem of EMBL GEMs Saccharopolyspora spinosa NRRL 18395, a genome-scale metabolic model of Saccharopolyspora spinosa NRRL 18395: 145 reactions and 74 genes.
The model file names no subsystems; reactions are grouped by the subsystem or pathway that their identifiers have in BiGG, VMH, KEGG or MetaCyc, so a group may be only a fragment of its pathway.

reaction | equation | compartment | EC | gene rule | PMID
1,2 diacylglycerol transport via flipping (periplasm to cytoplasm, n-C16:0) | 1,2-Diacyl-sn-glycerol (dihexadecanoyl, n-C16:0) [periplasm] -> 1,2-Diacyl-sn-glycerol (dihexadecanoyl, n-C16:0) [cytosol] | several | - | - | -
1,2 diacylglycerol transport via flipping (periplasm to cytoplasm, n-C16:1) | 1,2-Diacyl-sn-glycerol (dihexadec-9-enoyl, n-C16:1) [periplasm] -> 1,2-Diacyl-sn-glycerol (dihexadec-9-enoyl, n-C16:1) [cytosol] | several | - | - | -
1,2 diacylglycerol transport via flipping (periplasm to cytoplasm, n-C18:0) | 1,2-Diacyl-sn-glycerol (dioctadecanoyl, n-C18:0) [periplasm] -> 1,2-Diacyl-sn-glycerol (dioctadecanoyl, n-C18:0) [cytosol] | several | - | - | -
2-Acyl-sn-glycero-3-phosphatidate (n-C12:0) transporter via facilitated diffusion (periplasm) | 2-dodecanoyl-sn-glycerol 3-phosphate [periplasm] -> 2-dodecanoyl-sn-glycerol 3-phosphate [cytosol] | several | - | - | -
2-Acyl-sn-glycero-3-phosphatidate (n-C14:0) transporter via facilitated diffusion (periplasm) | 2-tetradecanoyl-sn-glycerol 3-phosphate [periplasm] -> 2-tetradecanoyl-sn-glycerol 3-phosphate [cytosol] | several | - | - | -
2-Acyl-sn-glycero-3-phosphatidate (n-C14:1) transporter via facilitated diffusion (periplasm) | 2-tetradec-7-enoyl-sn-glycerol 3-phosphate [periplasm] -> 2-tetradec-7-enoyl-sn-glycerol 3-phosphate [cytosol] | several | - | - | -
2-Acyl-sn-glycero-3-phosphatidate (n-C16:1) transporter via facilitated diffusion (periplasm) | 2-hexadec-9-enoyl-sn-glycerol 3-phosphate [periplasm] -> 2-hexadec-9-enoyl-sn-glycerol 3-phosphate [cytosol] | several | - | - | -
2-Acyl-sn-glycero-3-phosphatidate (n-C18:1) transporter via facilitated diffusion (periplasm) | 2-octadec-11-enoyl-sn-glycerol 3-phosphate [periplasm] -> 2-octadec-11-enoyl-sn-glycerol 3-phosphate [cytosol] | several | - | - | -
2-Acyl-sn-glycero-3-phosphoethanolamine (n-C12:0) transporter via facilitated diffusion (periplasm) | 2-Acyl-sn-glycero-3-phosphoethanolamine (n-C12:0) [periplasm] -> 2-Acyl-sn-glycero-3-phosphoethanolamine (n-C12:0) [cytosol] | several | - | - | -
2-Acyl-sn-glycero-3-phosphoethanolamine (n-C14:0) transporter via facilitated diffusion (periplasm) | 2-Acyl-sn-glycero-3-phosphoethanolamine (n-C14:0) [periplasm] -> 2-Acyl-sn-glycero-3-phosphoethanolamine (n-C14:0) [cytosol] | several | - | - | -
2-Acyl-sn-glycero-3-phosphoethanolamine (n-C14:1) transporter via facilitated diffusion (periplasm) | 2-Acyl-sn-glycero-3-phosphoethanolamine (n-C14:1) [periplasm] -> 2-Acyl-sn-glycero-3-phosphoethanolamine (n-C14:1) [cytosol] | several | - | - | -
2-Acyl-sn-glycero-3-phosphoethanolamine (n-C16:0) transporter via facilitated diffusion (periplasm) | 2-Acyl-sn-glycero-3-phosphoethanolamine (n-C16:0) [periplasm] -> 2-Acyl-sn-glycero-3-phosphoethanolamine (n-C16:0) [cytosol] | several | - | - | -
2-Acyl-sn-glycero-3-phosphoethanolamine (n-C16:1) transporter via facilitated diffusion (periplasm) | 2-Acyl-sn-glycero-3-phosphoethanolamine (n-C16:1) [periplasm] -> 2-Acyl-sn-glycero-3-phosphoethanolamine (n-C16:1) [cytosol] | several | - | - | -
2-Acyl-sn-glycero-3-phosphoethanolamine (n-C18:0) transporter via facilitated diffusion (periplasm) | 2-Acyl-sn-glycero-3-phosphoethanolamine (n-C18:0) [periplasm] -> 2-Acyl-sn-glycero-3-phosphoethanolamine (n-C18:0) [cytosol] | several | - | - | -
2-Acyl-sn-glycero-3-phosphoethanolamine (n-C18:1) transporter via facilitated diffusion (periplasm) | 2-Acyl-sn-glycero-3-phosphoethanolamine (n-C18:1) [periplasm] -> 2-Acyl-sn-glycero-3-phosphoethanolamine (n-C18:1) [cytosol] | several | - | - | -
2-Acyl-sn-glycero-3-phosphoglycerol (n-C12:0) transporter via facilitated diffusion (periplasm) | 2-Acyl-sn-glycero-3-phosphoglycerol (n-C12:0) [periplasm] -> 2-Acyl-sn-glycero-3-phosphoglycerol (n-C12:0) [cytosol] | several | - | - | -
2-Acyl-sn-glycero-3-phosphoglycerol (n-C14:0) transporter via facilitated diffusion (periplasm) | 2-Acyl-sn-glycero-3-phosphoglycerol (n-C14:0) [periplasm] -> 2-Acyl-sn-glycero-3-phosphoglycerol (n-C14:0) [cytosol] | several | - | - | -
2-Acyl-sn-glycero-3-phosphoglycerol (n-C14:1) transporter via facilitated diffusion (periplasm) | 2-Acyl-sn-glycero-3-phosphoglycerol (n-C14:1) [periplasm] -> 2-Acyl-sn-glycero-3-phosphoglycerol (n-C14:1) [cytosol] | several | - | - | -
2-Acyl-sn-glycero-3-phosphoglycerol (n-C16:0) transporter via facilitated diffusion (periplasm) | 2-Acyl-sn-glycero-3-phosphoglycerol (n-C16:0) [periplasm] -> 2-Acyl-sn-glycero-3-phosphoglycerol (n-C16:0) [cytosol] | several | - | - | -
2-Acyl-sn-glycero-3-phosphoglycerol (n-C16:1) transporter via facilitated diffusion (periplasm) | 2-Acyl-sn-glycero-3-phosphoglycerol (n-C16:1) [periplasm] -> 2-Acyl-sn-glycero-3-phosphoglycerol (n-C16:1) [cytosol] | several | - | - | -
2-Acyl-sn-glycero-3-phosphoglycerol (n-C18:0) transporter via facilitated diffusion (periplasm) | 2-Acyl-sn-glycero-3-phosphoglycerol (n-C18:0) [periplasm] -> 2-Acyl-sn-glycero-3-phosphoglycerol (n-C18:0) [cytosol] | several | - | - | -
2-Acyl-sn-glycero-3-phosphoglycerol (n-C18:1) transporter via facilitated diffusion (periplasm) | 2-Acyl-sn-glycero-3-phosphoglycerol (n-C18:1) [periplasm] -> 2-Acyl-sn-glycero-3-phosphoglycerol (n-C18:1) [cytosol] | several | - | - | -
2DHGLCNkt tpp | H+ [periplasm] + 2-Dehydro-D-gluconate [periplasm] -> H+ [cytosol] + 2-Dehydro-D-gluconate [cytosol] | several | - | - | -
H+/Isovalerate symport (periplasm) | H+ [periplasm] + 3-Methylbutanoic acid [periplasm] -> H+ [cytosol] + 3-Methylbutanoic acid [cytosol] | several | - | WP_010313358.1 | -
Na+/Isovalerate symport (periplasm) | Sodium [periplasm] + 3-Methylbutanoic acid [periplasm] -> Sodium [cytosol] + 3-Methylbutanoic acid [cytosol] | several | - | WP_010313358.1 | -
4-hydroxybenzoaldehyde transport in via proton symport  (periplasm) | H+ [periplasm] + 4-Hydroxybenzaldehyde [periplasm] -> H+ [cytosol] + 4-Hydroxybenzaldehyde [cytosol] | several | - | - | -
4 hydroxyphenylacetate transport in via proton symport periplasm | H+ [periplasm] + 4-Hydroxyphenylacetate [periplasm] -> H+ [cytosol] + 4-Hydroxyphenylacetate [cytosol] | several | - | WP_010309273.1 or WP_010312945.1 or WP_010696283.1 or WP_083822124.1 | -
Acetate reversible transport via proton symport (periplasm) | Acetate [periplasm] + H+ [periplasm] <-> Acetate [cytosol] + H+ [cytosol] | several | - | WP_010313358.1 or WP_010692759.1 | -
Na+/Acetate symport (periplasm) | Acetate [periplasm] + Sodium [periplasm] <-> Acetate [cytosol] + Sodium [cytosol] | several | - | WP_010313358.1 | -
Adenosine transport in via proton symport (periplasm) | Adenosine [periplasm] + H+ [periplasm] <-> Adenosine [cytosol] + H+ [cytosol] | several | - | - | -
2-oxoglutarate reversible transport via symport (periplasm) | 2-Oxoglutarate [periplasm] + H+ [periplasm] <-> 2-Oxoglutarate [cytosol] + H+ [cytosol] | several | - | WP_010695771.1 | -
D-alanyl-D-alanine (DalaDala) transport via ABC system (periplasm) | ATP [cytosol] + H2O [cytosol] + D-Alanyl-D-alanine [periplasm] -> ADP [cytosol] + D-Alanyl-D-alanine [cytosol] + H+ [cytosol] + Phosphate [cytosol] | several | - | (WP_010307681.1 and WP_010307682.1 and WP_010316269.1 and WP_010694600.1 and WP_029535531.1) or (WP_010307681.1 and WP_010310638.1 and WP_010316269.1 and WP_029535531.1 and WP_029535532.1) or (WP_010307681.1 and WP_010316267.1 and WP_010316269.1 and WP_029535531.1 and WP_083822021.1) or (WP_010307681.1 and WP_010316269.1 and WP_029535531.1 and WP_029535532.1 and WP_083822021.1) | -
L-alanine transport in via proton symport (periplasm) | L-Alanine [periplasm] + H+ [periplasm] -> L-Alanine [cytosol] + H+ [cytosol] | several | - | WP_010310787.1 | -
Allantoin transport in via proton symport (periplasm) | Allantoin [periplasm] + H+ [periplasm] <-> Allantoin [cytosol] + H+ [cytosol] | several | - | WP_010314836.1 | -
L-arginine transport via ABC system (periplasm) | ATP [cytosol] + H2O [cytosol] + L-Arginine [periplasm] -> ADP [cytosol] + L-Arginine [cytosol] + H+ [cytosol] + Phosphate [cytosol] | several | 3.6.3.21 | WP_010315078.1 and WP_029536106.1 | -
Arginine/agmatine antiport (periplasm) | Agmatine [cytosol] + L-Arginine [periplasm] <-> L-Arginine [cytosol] + Agmatine [periplasm] | several | - | WP_083821703.1 | -
L-asparagine reversible transport via proton symport (periplasm) | L-Asparagine [periplasm] + H+ [periplasm] <-> L-Asparagine [cytosol] + H+ [cytosol] | several | - | WP_029535512.1 | -
Aspartate transport via proton symport (2 H) (periplasm) | L-Aspartate [periplasm] + 2 H+ [periplasm] -> L-Aspartate [cytosol] + 2 H+ [cytosol] | several | - | WP_010692759.1 | -
Beta-alanine transport in via proton symport (periplasm) | Beta-Alanine [periplasm] + H+ [periplasm] -> Beta-Alanine [cytosol] + H+ [cytosol] | several | - | WP_010310787.1 | -
Butanesulfonate transport via ABC system (periplasm) | ATP [cytosol] + H2O [cytosol] + Butanesulfonate [periplasm] -> ADP [cytosol] + Butanesulfonate [cytosol] + H+ [cytosol] + Phosphate [cytosol] | several | - | (WP_010308566.1 and WP_010692709.1 and WP_044572585.1) or (WP_010311674.1 and WP_010697006.1 and WP_029535793.1) or (WP_010311674.1 and WP_010697006.1 and WP_083822196.1) | -
Butyrate transport via proton symport, reversible (periplasm) | Butyrate (n-C4:0) [periplasm] + H+ [periplasm] <-> Butyrate (n-C4:0) [cytosol] + H+ [cytosol] | several | - | WP_010313358.1 | -
Butyrate transport via sodium symport (periplasm) | Butyrate (n-C4:0) [periplasm] + Sodium [periplasm] -> Butyrate (n-C4:0) [cytosol] + Sodium [cytosol] | several | - | WP_010313358.1 | -
Benzyl alcohol transport in via proton symport (periplasm) | H+ [periplasm] + Benzyl alcohol [periplasm] -> H+ [cytosol] + Benzyl alcohol [cytosol] | several | - | - | -
Benzoate transport in via proton symport (periplasm) | H+ [periplasm] + Benzoate [periplasm] -> H+ [cytosol] + Benzoate [cytosol] | several | - | WP_010313895.1 or WP_010692759.1 | -
L-Cysteinylglycine (Cys-Gly) transport via ABC system (periplasm) | ATP [cytosol] + H2O [cytosol] + Cys-Gly [periplasm] -> ADP [cytosol] + Cys-Gly [cytosol] + H+ [cytosol] + Phosphate [cytosol] | several | - | (WP_010307681.1 and WP_010307682.1 and WP_010316269.1 and WP_010694600.1 and WP_029535531.1) or (WP_010307681.1 and WP_010310638.1 and WP_010316269.1 and WP_029535531.1 and WP_029535532.1) or (WP_010307681.1 and WP_010316267.1 and WP_010316269.1 and WP_029535531.1 and WP_083822021.1) or (WP_010307681.1 and WP_010316269.1 and WP_029535531.1 and WP_029535532.1 and WP_083822021.1) | -
D-carnitine outward transport (H+ antiport) | D-Carnitine [periplasm] + H+ [periplasm] <-> D-Carnitine [cytosol] + H+ [cytosol] | several | - | WP_010305727.1 | -
L-carnitine outward transport (H+ antiport) | L-Carnitine [periplasm] + H+ [periplasm] <-> L-Carnitine [cytosol] + H+ [cytosol] | several | - | WP_010305727.1 | -
Crotonobetaine transport via ABC system (periplasm) | ATP [cytosol] + H2O [cytosol] + Crotonobetaine [periplasm] -> ADP [cytosol] + Crotonobetaine [cytosol] + H+ [cytosol] + Phosphate [cytosol] | several | - | - | -
Cronobetaine outward transport (H+ antiport) | Crotonobetaine [periplasm] + H+ [periplasm] <-> Crotonobetaine [cytosol] + H+ [cytosol] | several | - | WP_010305727.1 | -
Copper transport via ABC system (periplasm) | ATP [cytosol] + H2O [cytosol] + Cu2+ [periplasm] -> ADP [cytosol] + Cu2+ [cytosol] + H+ [cytosol] + Phosphate [cytosol] | several | 3.6.3.4 | - | -
Cytidine transport in via proton symport (periplasm) | Cytidine [periplasm] + H+ [periplasm] <-> Cytidine [cytosol] + H+ [cytosol] | several | - | - | -
D-alanine transport in via proton symport (periplasm) | D-Alanine [periplasm] + H+ [periplasm] -> D-Alanine [cytosol] + H+ [cytosol] | several | - | WP_010310787.1 | -
D-arabinose transport via proton antiport (periplasm) | H+ [periplasm] + D Arabinose [cytosol] -> H+ [cytosol] + D Arabinose [periplasm] | several | - | WP_010305409.1 or WP_010696365.1 or WP_029535843.1 | -
D-serine transport in via proton symport (periplasm) | H+ [periplasm] + D-Serine [periplasm] -> H+ [cytosol] + D-Serine [cytosol] | several | - | WP_010310787.1 | -
Ethanesulfonate transport via ABC system (periplasm) | ATP [cytosol] + H2O [cytosol] + Ethanesulfonate [periplasm] -> ADP [cytosol] + Ethanesulfonate [cytosol] + H+ [cytosol] + Phosphate [cytosol] | several | - | (WP_010308572.1 and WP_010308635.1 and WP_029534984.1) or (WP_010311674.1 and WP_010697006.1 and WP_029535793.1) or (WP_010311674.1 and WP_010697006.1 and WP_083822196.1) | -
Fatty-acid--CoA ligase (isobutanoate transport via vectoral Co-A coupling) | ATP [cytosol] + Coenzyme A [cytosol] + H+ [periplasm] + Isobutyrate [periplasm] -> AMP [cytosol] + H+ [cytosol] + Diphosphate [cytosol] + Isobutyryl-CoA [cytosol] | several | - | WP_029536095.1 | -
Fatty-acid--CoA ligase (butanoate transport via vectoral Co-A coupling) | ATP [cytosol] + Coenzyme A [cytosol] + Butyrate (n-C4:0) [periplasm] + H+ [periplasm] -> AMP [cytosol] + Butanoyl-CoA [cytosol] + H+ [cytosol] + Diphosphate [cytosol] | several | - | WP_029536095.1 | -
Fatty-acid--CoA ligase (isovalerate transport via vectoral Co-A coupling) | ATP [cytosol] + Coenzyme A [cytosol] + H+ [periplasm] + 3-Methylbutanoic acid [periplasm] -> AMP [cytosol] + H+ [cytosol] + Diphosphate [cytosol] + Isovaleryl-CoA [cytosol] | several | - | WP_029536095.1 | -
Iron (II) transport via ABC system (GTP) (periplasm) | GTP [cytosol] + H2O [cytosol] + Fe2+ [periplasm] -> Fe2+ [cytosol] + GDP [cytosol] + H+ [cytosol] + Phosphate [cytosol] | several | - | WP_044572881.1 | -
Enterochelin transport2 via ABC system periplasm | ATP [cytosol] + Enterochelin [cytosol] + H2O [cytosol] -> ADP [cytosol] + H+ [cytosol] + Phosphate [cytosol] + Enterochelin [periplasm] | several | - | WP_010304882.1 | -
Enterochelin transport (secretion) | Enterochelin [cytosol] + H+ [periplasm] -> H+ [cytosol] + Enterochelin [periplasm] | several | - | WP_010692970.1 | -
Fructose transport via PEP:Pyr PTS (f6p generating) (periplasm) | Phosphoenolpyruvate [cytosol] + D-Fructose [periplasm] -> D-Fructose 6-phosphate [cytosol] + Pyruvate [cytosol] | several | - | - | -
Pyruvate reversible transport via proton symport (periplasm) | H+ [periplasm] + Pyruvate [periplasm] <-> H+ [cytosol] + Pyruvate [cytosol] | several | - | WP_010313358.1 | -
Fumarate transport via proton symport (2 H) (periplasm) | Fumarate [periplasm] + 2 H+ [periplasm] -> Fumarate [cytosol] + 2 H+ [cytosol] | several | - | WP_010692759.1 | -
D-galactose transport in via proton symport (periplasm) | D-Galactose [periplasm] + H+ [periplasm] -> D-Galactose [cytosol] + H+ [cytosol] | several | - | - | -
D-glucuronate transport via proton symport, reversible (periplasm) | D-Glucuronate [periplasm] + H+ [periplasm] <-> D-Glucuronate [cytosol] + H+ [cytosol] | several | - | WP_010693140.1 | -
L-glutamate transport via proton symport, reversible (periplasm) | L-Glutamate [periplasm] + H+ [periplasm] <-> L-Glutamate [cytosol] + H+ [cytosol] | several | - | - | -
Glycine betaine transport via proton symport (periplasm) | Glycine betaine [periplasm] + H+ [periplasm] -> Glycine betaine [cytosol] + H+ [cytosol] | several | - | WP_010305727.1 | -
Glycerol transport via channel (periplasm) | Glycerol [cytosol] <-> Glycerol [periplasm] | several | - | WP_010693397.1 (can also be spontaneous) | -
Glycine transport in via proton symport (periplasm) | Glycine [periplasm] + H+ [periplasm] -> Glycine [cytosol] + H+ [cytosol] | several | - | WP_010310787.1 | -
H2O transport via diffusion (periplasm) | H2O [periplasm] <-> H2O [cytosol] | several | - | none (spontaneous) | -
Hexanoate transport via proton symport, reversible (periplasm) | H+ [periplasm] + Hexanoate (n-C6:0) [periplasm] <-> H+ [cytosol] + Hexanoate (n-C6:0) [cytosol] | several | - | - | -
L-histidine transport via ABC system (periplasm) | ATP [cytosol] + H2O [cytosol] + L-Histidine [periplasm] -> ADP [cytosol] + H+ [cytosol] + L-Histidine [cytosol] + Phosphate [cytosol] | several | 3.6.3.21 | WP_010315078.1 and WP_029536106.1 | -
L-histidine reversible transport via proton symport (periplasm) | H+ [periplasm] + L-Histidine [periplasm] <-> H+ [cytosol] + L-Histidine [cytosol] | several | - | WP_010310787.1 | -
Na+/myo-inositol symporter (periplasm) | Myo-Inositol [periplasm] + Sodium [periplasm] -> Myo-Inositol [cytosol] + Sodium [cytosol] | several | - | WP_010693095.1 | -
Inosine transport in via proton symport (periplasm) | H+ [periplasm] + Inosine [periplasm] <-> H+ [cytosol] + Inosine [cytosol] | several | - | - | -
Isethionate transport via ABC system (periplasm) | ATP [cytosol] + H2O [cytosol] + Isethionic acid [periplasm] -> ADP [cytosol] + H+ [cytosol] + Isethionic acid [cytosol] + Phosphate [cytosol] | several | - | (WP_010308566.1 and WP_010692709.1 and WP_044572585.1) or (WP_010308572.1 and WP_010308635.1 and WP_029534984.1) or (WP_010311674.1 and WP_010697006.1 and WP_029535793.1) or (WP_010311674.1 and WP_010697006.1 and WP_083822196.1) | -
Lactose transport via proton aniport (periplasm) | Lactose [cytosol] + H+ [periplasm] -> H+ [cytosol] + Lactose [periplasm] | several | - | WP_010696365.1 or WP_029535843.1 | -
D-Malate transport via proton symport (2 H) (periplasm) | 2 H+ [periplasm] + D-Malate [periplasm] -> 2 H+ [cytosol] + D-Malate [cytosol] | several | - | WP_010692759.1 | -
Malate transport via proton symport (2 H) (periplasm) | 2 H+ [periplasm] + L-Malate [periplasm] -> 2 H+ [cytosol] + L-Malate [cytosol] | several | - | WP_010692759.1 | -
Melibiose transport in via antiport (periplasm) | Melibiose [cytosol] + H+ [periplasm] -> H+ [cytosol] + Melibiose [periplasm] | several | - | WP_010696365.1 or WP_029535843.1 | -
Manganese (Mn+2) transport in via proton symport (periplasm) | H+ [periplasm] + Mn2+ [periplasm] -> H+ [cytosol] + Mn2+ [cytosol] | several | - | WP_010693395.1 | -
Methanesulfonate transport via ABC system (periplasm) | ATP [cytosol] + H2O [cytosol] + Methanesulfonate [periplasm] -> ADP [cytosol] + H+ [cytosol] + Methanesulfonate [cytosol] + Phosphate [cytosol] | several | - | (WP_010308572.1 and WP_010308635.1 and WP_029534984.1) or (WP_010311674.1 and WP_010697006.1 and WP_029535793.1) or (WP_010311674.1 and WP_010697006.1 and WP_083822196.1) | -
Oxaloacetate transport via proton symport 2 H  periplasm | 2 H+ [periplasm] + Oxaloacetate [periplasm] -> 2 H+ [cytosol] + Oxaloacetate [cytosol] | several | - | WP_010692759.1 or WP_010694986.1 | -
Orotate transport via proton symport (2 H) (periplasm) | 2 H+ [periplasm] + Orotate [periplasm] -> 2 H+ [cytosol] + Orotate [cytosol] | several | - | WP_010692759.1 | -
Phosphatidate transport via ABC system (n-C12:0, periplasm) | ATP [cytosol] + H2O [cytosol] + 1,2-didodecanoyl-sn-glycerol 3-phosphate [cytosol] -> ADP [cytosol] + H+ [cytosol] + Phosphate [cytosol] + 1,2-didodecanoyl-sn-glycerol 3-phosphate [periplasm] | several | - | WP_010692606.1 or WP_010694873.1 or WP_044572658.1 | -
Phosphatidate transport via ABC system (n-C14:0, periplasm) | ATP [cytosol] + H2O [cytosol] + 1,2-ditetradecanoyl-sn-glycerol 3-phosphate [cytosol] -> ADP [cytosol] + H+ [cytosol] + Phosphate [cytosol] + 1,2-ditetradecanoyl-sn-glycerol 3-phosphate [periplasm] | several | - | WP_010692606.1 or WP_010694873.1 or WP_044572658.1 | -
Phosphatidate transport via ABC system (n-C14:1, periplasm) | ATP [cytosol] + H2O [cytosol] + 1,2-ditetradec-7-enoyl-sn-glycerol 3-phosphate [cytosol] -> ADP [cytosol] + H+ [cytosol] + Phosphate [cytosol] + 1,2-ditetradec-7-enoyl-sn-glycerol 3-phosphate [periplasm] | several | - | WP_010692606.1 or WP_010694873.1 or WP_044572658.1 | -
Phosphatidate transport via ABC system (n-C16:0, periplasm) | ATP [cytosol] + H2O [cytosol] + 1,2-dihexadecanoyl-sn-glycerol 3-phosphate [cytosol] -> ADP [cytosol] + H+ [cytosol] + Phosphate [cytosol] + 1,2-dihexadecanoyl-sn-glycerol 3-phosphate [periplasm] | several | - | WP_010692606.1 or WP_010694873.1 or WP_044572658.1 | -
Phosphatidate transport via ABC system (n-C16:1, periplasm) | ATP [cytosol] + H2O [cytosol] + 1,2-dihexadec-9-enoyl-sn-glycerol 3-phosphate [cytosol] -> ADP [cytosol] + H+ [cytosol] + Phosphate [cytosol] + 1,2-dihexadec-9-enoyl-sn-glycerol 3-phosphate [periplasm] | several | - | WP_010692606.1 or WP_010694873.1 or WP_044572658.1 | -
Phosphatidate transport via ABC system (n-C18:0, periplasm) | ATP [cytosol] + H2O [cytosol] + 1,2-dioctadecanoyl-sn-glycerol 3-phosphate [cytosol] -> ADP [cytosol] + H+ [cytosol] + Phosphate [cytosol] + 1,2-dioctadecanoyl-sn-glycerol 3-phosphate [periplasm] | several | - | WP_010692606.1 or WP_010694873.1 or WP_044572658.1 | -
Phosphatidate transport via ABC system (n-C18:1, periplasm) | ATP [cytosol] + H2O [cytosol] + 1,2-dioctadec-11-enoyl-sn-glycerol 3-phosphate [cytosol] -> ADP [cytosol] + H+ [cytosol] + Phosphate [cytosol] + 1,2-dioctadec-11-enoyl-sn-glycerol 3-phosphate [periplasm] | several | - | WP_010692606.1 or WP_010694873.1 or WP_044572658.1 | -
Phenylacetic acid transport via sodium symport MSF | Sodium [periplasm] + Phenylacetic acid [periplasm] <-> Sodium [cytosol] + Phenylacetic acid [cytosol] | several | - | - | -
Phosphatidylethanolamine transport via ABC system (n-C12:0, periplasm) | ATP [cytosol] + H2O [cytosol] + Phosphatidylethanolamine (didodecanoyl, n-C12:0) [cytosol] -> ADP [cytosol] + H+ [cytosol] + Phosphate [cytosol] + Phosphatidylethanolamine (didodecanoyl, n-C12:0) [periplasm] | several | - | WP_010312736.1 or WP_010692606.1 or WP_010694873.1 or WP_044572658.1 | -
Phosphatidylethanolamine transport via ABC system (n-C14:0, periplasm) | ATP [cytosol] + H2O [cytosol] + Phosphatidylethanolamine (ditetradecanoyl, n-C14:0) [cytosol] -> ADP [cytosol] + H+ [cytosol] + Phosphate [cytosol] + Phosphatidylethanolamine (ditetradecanoyl, n-C14:0) [periplasm] | several | - | WP_010692606.1 or WP_010694873.1 or WP_044572658.1 | -
Phosphatidylethanolamine transport via ABC system (n-C14:1, periplasm) | ATP [cytosol] + H2O [cytosol] + Phosphatidylethanolamine (ditetradec-7-enoyl, n-C14:1) [cytosol] -> ADP [cytosol] + H+ [cytosol] + Phosphate [cytosol] + Phosphatidylethanolamine (ditetradec-7-enoyl, n-C14:1) [periplasm] | several | - | WP_010692606.1 or WP_010694873.1 or WP_044572658.1 | -
Phosphatidylethanolamine transport via ABC system (n-C16:0, periplasm) | ATP [cytosol] + H2O [cytosol] + Phosphatidylethanolamine (dihexadecanoyl, n-C16:0) [cytosol] -> ADP [cytosol] + H+ [cytosol] + Phosphate [cytosol] + Phosphatidylethanolamine (dihexadecanoyl, n-C16:0) [periplasm] | several | - | WP_010312736.1 or WP_010692606.1 or WP_010694873.1 or WP_044572658.1 | -
Phosphatidylethanolamine transport via ABC system (n-C16:1, periplasm) | ATP [cytosol] + H2O [cytosol] + Phosphatidylethanolamine (dihexadec-9enoyl, n-C16:1) [cytosol] -> ADP [cytosol] + H+ [cytosol] + Phosphate [cytosol] + Phosphatidylethanolamine (dihexadec-9enoyl, n-C16:1) [periplasm] | several | - | WP_010312736.1 or WP_010692606.1 or WP_010694873.1 or WP_044572658.1 | -
Phosphatidylethanolamine transport via ABC system (n-C18:0, periplasm) | ATP [cytosol] + H2O [cytosol] + Phosphatidylethanolamine (dioctadecanoyl, n-C18:0) [cytosol] -> ADP [cytosol] + H+ [cytosol] + Phosphate [cytosol] + Phosphatidylethanolamine (dioctadecanoyl, n-C18:0) [periplasm] | several | - | WP_010312736.1 or WP_010692606.1 or WP_010694873.1 or WP_044572658.1 | -
Phosphatidylethanolamine transport via ABC system (n-C18:1, periplasm) | ATP [cytosol] + H2O [cytosol] + Phosphatidylethanolamine (dioctadec-11-enoyl, n-C18:1) [cytosol] -> ADP [cytosol] + H+ [cytosol] + Phosphate [cytosol] + Phosphatidylethanolamine (dioctadec-11-enoyl, n-C18:1) [periplasm] | several | - | WP_010312736.1 or WP_010692606.1 or WP_010694873.1 or WP_044572658.1 | -
Phosphatidylglycerol transport via ABC system (n-C12:0, periplasm) | ATP [cytosol] + H2O [cytosol] + Phosphatidylglycerol (didodecanoyl, n-C12:0) [cytosol] -> ADP [cytosol] + H+ [cytosol] + Phosphate [cytosol] + Phosphatidylglycerol (didodecanoyl, n-C12:0) [periplasm] | several | - | WP_010692606.1 or WP_010694873.1 or WP_044572658.1 | -
Phosphatidylglycerol transport via ABC system (n-C14:0, periplasm) | ATP [cytosol] + H2O [cytosol] + Phosphatidylglycerol (ditetradecanoyl, n-C14:0) [cytosol] -> ADP [cytosol] + H+ [cytosol] + Phosphate [cytosol] + Phosphatidylglycerol (ditetradecanoyl, n-C14:0) [periplasm] | several | - | WP_010692606.1 or WP_010694873.1 or WP_044572658.1 | -
Phosphatidylglycerol transport via ABC system (n-C14:1, periplasm) | ATP [cytosol] + H2O [cytosol] + Phosphatidylglycerol (ditetradec-7-enoyl, n-C14:1) [cytosol] -> ADP [cytosol] + H+ [cytosol] + Phosphate [cytosol] + Phosphatidylglycerol (ditetradec-7-enoyl, n-C14:1) [periplasm] | several | - | WP_010692606.1 or WP_010694873.1 or WP_044572658.1 | -
Phosphatidylglycerol transport via ABC system (n-C16:0, periplasm) | ATP [cytosol] + H2O [cytosol] + Phosphatidylglycerol (dihexadecanoyl, n-C16:0) [cytosol] -> ADP [cytosol] + H+ [cytosol] + Phosphate [cytosol] + Phosphatidylglycerol (dihexadecanoyl, n-C16:0) [periplasm] | several | - | WP_010692606.1 or WP_010694873.1 or WP_044572658.1 | -
Phosphatidylglycerol transport via ABC system (n-C16:1, periplasm) | ATP [cytosol] + H2O [cytosol] + Phosphatidylglycerol (dihexadec-9-enoyl, n-C16:1) [cytosol] -> ADP [cytosol] + H+ [cytosol] + Phosphate [cytosol] + Phosphatidylglycerol (dihexadec-9-enoyl, n-C16:1) [periplasm] | several | - | WP_010692606.1 or WP_010694873.1 or WP_044572658.1 | -
Phosphatidylglycerol transport via ABC system (n-C18:0, periplasm) | ATP [cytosol] + H2O [cytosol] + Phosphatidylglycerol (dioctadecanoyl, n-C18:0) [cytosol] -> ADP [cytosol] + H+ [cytosol] + Phosphate [cytosol] + Phosphatidylglycerol (dioctadecanoyl, n-C18:0) [periplasm] | several | - | WP_010692606.1 or WP_010694873.1 or WP_044572658.1 | -
Phosphatidylglycerol transport via ABC system (n-C18:1, periplasm) | ATP [cytosol] + H2O [cytosol] + Phosphatidylglycerol (dioctadec-11-enoyl, n-C18:1) [cytosol] -> ADP [cytosol] + H+ [cytosol] + Phosphate [cytosol] + Phosphatidylglycerol (dioctadec-11-enoyl, n-C18:1) [periplasm] | several | - | WP_010692606.1 or WP_010694873.1 or WP_044572658.1 | -
Phosphatidylglycerophosphate transport via ABC system (n-C16:0, periplasm) | ATP [cytosol] + H2O [cytosol] + Phosphatidylglycerophosphate (dihexadecanoyl, n-C16:0) [cytosol] -> ADP [cytosol] + H+ [cytosol] + Phosphate [cytosol] + Phosphatidylglycerophosphate (dihexadecanoyl, n-C16:0) [periplasm] | several | - | WP_010312736.1 or WP_010692606.1 or WP_010694873.1 or WP_044572658.1 | -
Protoheme transport via ABC system (periplasm) | ATP [cytosol] + H2O [cytosol] + Protoheme [cytosol] -> ADP [cytosol] + H+ [cytosol] + Phosphate [cytosol] + Protoheme [periplasm] | several | 3.6.3.41 | - | -
L-phenylalanine reversible transport via proton symport (periplasm) | H+ [periplasm] + L-Phenylalanine [periplasm] <-> H+ [cytosol] + L-Phenylalanine [cytosol] | several | - | WP_010310787.1 | -
Inorganic diphosphatase (one proton translocation) (periplasm) | H2O [cytosol] + Diphosphate [cytosol] -> 2 Phosphate [cytosol] + H+ [periplasm] | several | 3.6.1.1 | WP_010307976.1 | -
H+/Propionate symporter (periplasm) | H+ [periplasm] + Propionate (n-C3:0) [periplasm] -> H+ [cytosol] + Propionate (n-C3:0) [cytosol] | several | - | WP_010313358.1 | -
Na+/Propionate symporter (periplasm) | Sodium [periplasm] + Propionate (n-C3:0) [periplasm] -> Sodium [cytosol] + Propionate (n-C3:0) [cytosol] | several | - | WP_010313358.1 | -
L-Prolinylglycine (Pro-Gly) transport via ABC system (periplasm) | ATP [cytosol] + H2O [cytosol] + L-Prolinylglycine [periplasm] -> ADP [cytosol] + H+ [cytosol] + Phosphate [cytosol] + L-Prolinylglycine [cytosol] | several | - | (WP_010307681.1 and WP_010307682.1 and WP_010316269.1 and WP_010694600.1 and WP_029535531.1) or (WP_010307681.1 and WP_010310638.1 and WP_010316269.1 and WP_029535531.1 and WP_029535532.1) or (WP_010307681.1 and WP_010316267.1 and WP_010316269.1 and WP_029535531.1 and WP_083822021.1) or (WP_010307681.1 and WP_010316269.1 and WP_029535531.1 and WP_029535532.1 and WP_083822021.1) | -
L-proline reversible transport via proton symport (periplasm) | H+ [periplasm] + L-Proline [periplasm] <-> H+ [cytosol] + L-Proline [cytosol] | several | - | WP_010305727.1 or WP_010310787.1 or WP_044573550.1 | -
Putrescine transport via ABC system (periplasm) | ATP [cytosol] + H2O [cytosol] + Putrescine [periplasm] -> ADP [cytosol] + H+ [cytosol] + Phosphate [cytosol] + Putrescine [cytosol] | several | 3.6.3.31 | WP_010311309.1 or (WP_010311307.1 and WP_010311309.1 and WP_010311312.1) | -
Pyruvate transport via sodium symport | Sodium [periplasm] + Pyruvate [periplasm] -> Sodium [cytosol] + Pyruvate [cytosol] | several | - | WP_010313358.1 | -
D-ribose transport via ABC system (periplasm) | ATP [cytosol] + H2O [cytosol] + D-Ribose [periplasm] -> ADP [cytosol] + H+ [cytosol] + Phosphate [cytosol] + D-Ribose [cytosol] | several | 3.6.3.17 | WP_010694968.1 | -
Salmochelin S4 transport via ABC system periplasm | ATP [cytosol] + H2O [cytosol] + Salmochelin-S4 [cytosol] -> ADP [cytosol] + H+ [cytosol] + Phosphate [cytosol] + Salmochelin-S4 [periplasm] | several | - | WP_010304882.1 | -
Shikimate transport in via proton symport (periplasm) | H+ [periplasm] + Shikimate [periplasm] -> H+ [cytosol] + Shikimate [cytosol] | several | - | WP_010314897.1 or WP_010314906.1 or WP_010694657.1 | -
Sulfoacetate transport via ABC system (periplasm) | ATP [cytosol] + H2O [cytosol] + Sulfoacetate [periplasm] -> ADP [cytosol] + H+ [cytosol] + Phosphate [cytosol] + Sulfoacetate [cytosol] | several | - | (WP_010311674.1 and WP_010697006.1 and WP_029535793.1) or (WP_010311674.1 and WP_010697006.1 and WP_083822196.1) | -
D Tartrate facilitated transport periplasm | D-tartrate [periplasm] <-> D-tartrate [cytosol] | several | - | - | -
Taurine transport via ABC system (periplasm) | ATP [cytosol] + H2O [cytosol] + Taurine [periplasm] -> ADP [cytosol] + H+ [cytosol] + Phosphate [cytosol] + Taurine [cytosol] | several | 3.6.3.36 | (WP_010308566.1 and WP_010692709.1 and WP_044572585.1) or (WP_010308572.1 and WP_010308635.1 and WP_029534984.1) or (WP_010311674.1 and WP_010697006.1 and WP_029535793.1) | -
L-tryptophan reversible transport via proton symport (periplasm) | H+ [periplasm] + L-Tryptophan [periplasm] <-> H+ [cytosol] + L-Tryptophan [cytosol] | several | - | WP_010310787.1 | -
L-tyrosine reversible transport via proton symport (periplasm) | H+ [periplasm] + L-Tyrosine [periplasm] <-> H+ [cytosol] + L-Tyrosine [cytosol] | several | - | WP_010310787.1 | -
Uracil transport in via proton symport (periplasm) | H+ [periplasm] + Uracil [periplasm] -> H+ [cytosol] + Uracil [cytosol] | several | - | WP_010693056.1 | -
Urea transport via facilitate diffusion (periplasm) | Urea [periplasm] <-> Urea [cytosol] | several | - | WP_010693397.1 | -
Uridine transport in via proton symport (periplasm) | H+ [periplasm] + Uridine [periplasm] <-> H+ [cytosol] + Uridine [cytosol] | several | - | - | -
L-arabinose transport via proton symport (periplasm) | L-Arabinose [periplasm] + H+ [periplasm] <-> L-Arabinose [cytosol] + H+ [cytosol] | several | - | - | -
L-arabinose transport via proton antiport (periplasm) | L-Arabinose [cytosol] + H+ [periplasm] -> H+ [cytosol] + L-Arabinose [periplasm] | several | - | WP_010696365.1 or WP_029535843.1 | -
Arsenate reversible transport via symport (periplasm) | H+ [periplasm] + Arsenate [periplasm] <-> Arsenate [cytosol] + H+ [cytosol] | several | - | - | -
Arsenate transporter via sodium antiport (periplasm) | Arsenate [cytosol] + Sodium [periplasm] -> Sodium [cytosol] + Arsenate [periplasm] | several | - | WP_010312185.1 | -
L-cysteine export via ABC system (cytoplasm to periplasm) | ATP [cytosol] + L-Cysteine [cytosol] + H2O [cytosol] -> ADP [cytosol] + H+ [cytosol] + Phosphate [cytosol] + L-Cysteine [periplasm] | several | 3.6.3.21 | (WP_010312163.1 and WP_044576133.1) or (WP_010694760.1 and WP_044576133.1) | -
L-cysteine uptake via ABC system (periplasm) | ATP [cytosol] + H2O [cytosol] + L-Cysteine [periplasm] -> ADP [cytosol] + L-Cysteine [cytosol] + H+ [cytosol] + Phosphate [cytosol] | several | 3.6.3.21 | WP_010694893.1 and WP_029536106.1 and WP_083821888.1 | -
L-cysteine export via facilitated transport | L-Cysteine [cytosol] -> L-Cysteine [periplasm] | several | - | WP_010307688.1 | -
Glutathione export via ABC system (cytoplasm to periplasm) | ATP [cytosol] + Reduced glutathione [cytosol] + H2O [cytosol] -> ADP [cytosol] + H+ [cytosol] + Phosphate [cytosol] + Reduced glutathione [periplasm] | several | - | WP_010312736.1 or (WP_010312163.1 and WP_044576133.1) or (WP_010694760.1 and WP_044576133.1) | -
Reduced glutathione via ABC system (periplasm) | ATP [cytosol] + H2O [cytosol] + Reduced glutathione [periplasm] -> ADP [cytosol] + Reduced glutathione [cytosol] + H+ [cytosol] + Phosphate [cytosol] | several | - | (WP_010306680.1 and WP_010309210.1 and WP_010309213.1 and WP_083822021.1) or (WP_010309210.1 and WP_010309213.1 and WP_083822020.1 and WP_083822021.1) | -
L-lysine transport via ABC system (periplasm) | ATP [cytosol] + H2O [cytosol] + L-Lysine [periplasm] -> ADP [cytosol] + H+ [cytosol] + L-Lysine [cytosol] + Phosphate [cytosol] | several | 3.6.3.21 | WP_010315078.1 and WP_029536106.1 | -
L-lysine transport out via proton antiport (cytoplasm to periplasm) | L-Lysine [cytosol] + H+ [periplasm] -> H+ [cytosol] + L-Lysine [periplasm] | several | - | WP_010312913.1 | -
Spermidine transport via ABC system (periplasm) | ATP [cytosol] + H2O [cytosol] + Spermidine [periplasm] -> ADP [cytosol] + H+ [cytosol] + Phosphate [cytosol] + Spermidine [cytosol] | several | 3.6.3.31 | WP_010311307.1 and WP_010311309.1 and WP_010311312.1 | -
Spermidine transport out via proton antiport (periplasm) | Spermidine [cytosol] + H+ [periplasm] -> H+ [cytosol] + Spermidine [periplasm] | several | - | WP_010304907.1 and WP_010312818.1 | -
Succinate transport via proton symport (2 H) (periplasm) | 2 H+ [periplasm] + Succinate [periplasm] -> 2 H+ [cytosol] + Succinate [cytosol] | several | - | WP_010692759.1 | -
Succinate transport out via proton antiport (periplasm) | Succinate [cytosol] + H+ [periplasm] -> H+ [cytosol] + Succinate [periplasm] | several | - | - | -
L-threonine efflux transport via proton antiport (periplasm) | L-Threonine [cytosol] + H+ [periplasm] -> H+ [cytosol] + L-Threonine [periplasm] | several | - | WP_010694986.1 | -
L-threonine reversible transport via proton symport (periplasm) | H+ [periplasm] + L-Threonine [periplasm] <-> H+ [cytosol] + L-Threonine [cytosol] | several | - | - | -

Subsystem: Transport, Inner Membrane